One subsystem of AGORA2 Haemophilus aegyptius ATCC 11116, a genome-scale metabolic model of Haemophilus aegyptius ATCC 11116, version 2.01: 11 reactions and 11 genes.
Reactions are grouped by the subsystem they have in other AGORA2 strains.

reaction | equation | compartment | EC | gene rule | PMID
3,4-Dihydroxy-2-butanone-4-phosphate synthase | D-ribulose 5-phosphate(2-) → 3,4-dihydroxy-2-butanone 4-phosphate + Formate + H+ | cytoplasm | 4.1.99.12 | HMPREF9095_RS02135 and HMPREF9095_RS06815 | -
riboflavin synthase | 4-(1-D-Ribitylamino)-5-aminouracil + 3,4-dihydroxy-2-butanone 4-phosphate → 6,7-Dimethyl-8-(1-D-ribityl)lumazine + 2 H2O + phosphate | cytoplasm | 2.5.1.9 | HMPREF9095_RS03855 | -
riboflavin synthase | 2 6,7-Dimethyl-8-(1-D-ribityl)lumazine → 4-(1-D-Ribitylamino)-5-aminouracil + Riboflavin | cytoplasm | 2.5.1.9 | HMPREF9095_RS01140 | -
Riboflavin Kinase | ATP + Riboflavin → ADP + FMN + H+ | cytoplasm | 2.7.1.26 | HMPREF9095_RS05635 and HMPREF9095_RS05635 | -
FMN Adenylyltransferase | ATP + FMN + H+ → FAD + Diphosphate | cytoplasm | 2.7.7.2 | HMPREF9095_RS05635 and HMPREF9095_RS05635 | -
Ferroxidase | 4 Fe2+ + 4 H+ + O2 → 4 Fe3+ + 2 H2O | cytoplasm | 1.16.3.1 | HMPREF9095_RS03240 | -
GTP cyclohydrolase II | GTP + 3 H2O → 2,5-Diamino-6-hydroxy-4-(5-phosphoribosylamino)-pyrimidine + Formate + 2 H+ + Diphosphate | cytoplasm | 3.5.4.25 | HMPREF9095_RS02135 | -
diaminohydroxyphosphoribosylaminopyrimidine deaminase | 2,5-Diamino-6-hydroxy-4-(5-phosphoribosylamino)-pyrimidine + H2O + H+ → 5-Amino-6-(5-phosphoribosylamino)uracil + Ammonium | cytoplasm | 3.5.4.26 | HMPREF9095_RS05735 and HMPREF9095_RS05735 | -
5-amino-6-(5-phosphoribosylamino)uracil reductase | 5-Amino-6-(5-phosphoribosylamino)uracil + H+ + NADPH → 5-Amino-6-(5-phosphoribitylamino)uracil + NADP+ | cytoplasm | 1.1.1.193 | HMPREF9095_RS05735 | -
GTP diphosphokinase | ATP + GTP → AMP + Guanosine 3-diphosphate 5-triphosphate + H+ | cytoplasm | 2.7.6.5 | HMPREF9095_RS02780 or HMPREF9095_RS04865 | -
5-Nucleotidase (dTMP) | H2O + NMN → phosphate + N-Ribosylnicotinamide | cytoplasm | 3.1.3.35, 3.1.3.5, 3.1.3.89 | HMPREF9095_RS02110 or HMPREF9095_RS08370 | -

Genes: HMPREF9095_RS05735, HMPREF9095_RS02135, HMPREF9095_RS06815, HMPREF9095_RS03240, HMPREF9095_RS05635, HMPREF9095_RS02780, HMPREF9095_RS04865, HMPREF9095_RS02110, HMPREF9095_RS08370, HMPREF9095_RS03855, HMPREF9095_RS01140

Subsystem: Vitamin B2 metabolism